Organism: Rattus norvegicus (translated from human by orthology)
Evidence: text mining, prediction, high-throughput screens or automatic expansion of pathway diagrams; not curated as such by hand

Text-mined or predicted regulation:
1. Transcription factors without a cited paper, each regulates transcription of [this gene product]: A6IHA5, A6JMJ5, Mynn, Zeb1 [ReMap, DoRothEA confidence D]; A6KC47, E2f4, Esr1, Tfap2c [PAZAR, DoRothEA confidence D]; Hnf4a [JASPAR, PAZAR, DoRothEA confidence C]

Target: Syngr2
Identifier: M0R446